EMBL GEMs Streptococcus plurextorum DSM 22810: Sterol Biosynthesis
Organism: Streptococcus plurextorum DSM 22810
6 reactions and 3 genes.
The model file names no subsystems; reactions are grouped by the subsystem or pathway that their identifiers have in BiGG, VMH, KEGG or MetaCyc, so a group may be only a fragment of its pathway.

reaction | equation | compartment | EC | gene rule | PMID
Mevalonate kinase  atp | ATP + R Mevalonate → ADP + H+ + R 5 Phosphomevalonate | cytosol | 2.7.1.36 | WP_037622389.1 | -
Phosphomevalonate kinase | ATP + R 5 Phosphomevalonate → ADP + R 5 Diphosphomevalonate | cytosol | 2.7.4.2 | WP_027970941.1 | -
Diphosphomevalonate decarboxylase | ATP + R 5 Diphosphomevalonate → ADP + CO2 + Isopentenyl diphosphate + Phosphate | cytosol | 4.1.1.33 | WP_027970942.1 | -
Mevalonate kinase  ctp | CTP + R Mevalonate → CDP + H+ + R 5 Phosphomevalonate | cytosol | 2.7.1.36 | WP_037622389.1 | -
Mevalonate kinase  gtp | GTP + R Mevalonate → GDP + H+ + R 5 Phosphomevalonate | cytosol | 2.7.1.36 | WP_037622389.1 | -
Mevalonate kinase  utp | UTP + R Mevalonate → H+ + UDP + R 5 Phosphomevalonate | cytosol | 2.7.1.36 | WP_037622389.1 | -